A KEGG organism pathway
Organism: Aedoeadaptatus ivorii (Prokaryotes > Bacteria > other Bacillota > Aedoeadaptatus)
Genes are placed on KEGG's reference pathway by orthology. The organism may not use every step.

Genes:
epsE (NCTC13079_00889): Type II traffic warden ATPase [K02454; EC 7.4.2.8]
secE (NCTC13079_01284): Preprotein translocase subunit secE [K03073]
NCTC13079_00418: preprotein translocase subunit SecG [K03075]
secY (NCTC13079_01231): preprotein translocase subunit SecY [K03076]
yajC (NCTC13079_00855): preprotein translocase subunit YajC [K03210]
misCA (NCTC13079_01593): Stage III sporulation protein J [K03217]
secA1 (NCTC13079_01086): preprotein translocase subunit SecA [K03070; EC 7.4.2.8]
ftsY (NCTC13079_00874): Cell division protein FtsY homolog [K03110]
ffh (NCTC13079_00871): Fifty-four homolog [K03106; EC 3.6.5.4]

Name of this pathway: Bacterial secretion system - Aedoeadaptatus ivorii
KEGG pathway piv03070
Class: Environmental Information Processing > Membrane transport
